L-valine biosynthesis in Chryseobacterium wanjuense

Class: Amino-acid biosynthesis. Proteins placed by automatic annotation (unreviewed entries).

Sub-pathway: L-valine from pyruvate
Step 4 of 4: branched-chain-amino-acid transaminase (EC 2.6.1.42). Genes: SAMN05421841_1569 (A0A1I0Q0J2)
  L-valine + 2-oxoglutarate = 3-methyl-2-oxobutanoate + L-glutamate [RHEA:24813]
  L-isoleucine + 2-oxoglutarate = (S)-3-methyl-2-oxopentanoate + L-glutamate [RHEA:24801]
  L-leucine + 2-oxoglutarate = 4-methyl-2-oxopentanoate + L-glutamate [RHEA:18321]
